One subsystem of AGORA2 Proteus penneri ATCC 35198, a genome-scale metabolic model of Proteus penneri ATCC 35198, version 2.01: 8 reactions and 20 genes.
Reactions are grouped by the subsystem they have in other AGORA2 strains.

- L-cysteinylglycine + H2O → L-cysteine + Glycine in the cytoplasm. Alanyl Aminopeptidase (Cys-Gly) (EC 3.4.11.1, 3.4.11.2, 3.4.11.23, 3.4.13.-, 3.4.13.18), encoded by g.1703.peg.3272 or g.1703.peg.2083 or g.1703.peg.2800 or g.1703.peg.1286 or g.1703.peg.3758 or g.1703.peg.3071 or g.1703.peg.3405 or g.1703.peg.3651 or g.1703.peg.469 or g.1703.peg.357 or g.1703.peg.2545 or g.1703.peg.2847 or g.1703.peg.4235 or g.1703.peg.2847 or g.1703.peg.2545.
- ATP + L-cysteine + L-glutamate → ADP + gamma-L-Glutamyl-L-cysteine + H+ + phosphate in the cytoplasm. Gamma-Glutamylcysteine Synthetase (EC 6.3.2.2), encoded by g.1703.peg.252.
- ATP + gamma-L-Glutamyl-L-cysteine + Glycine → ADP + Reduced glutathione + H+ + phosphate in the cytoplasm. Glutathione Synthetase (EC 6.3.2.3), encoded by g.1703.peg.910.
- 2 Reduced glutathione + NADP+ ⇌ Oxidized glutathione + H+ + NADPH in the cytoplasm. glutathione disulfide reductase (EC 1.8.1.7), encoded by g.1703.peg.403 or g.1703.peg.425 or g.1703.peg.50.
- 5-oxoprolinate + ATP + 2 H2O → ADP + L-glutamate + H+ + phosphate in the cytoplasm. 5-Oxoproline Amidohydrolase (ATP-Hydrolysing) (Ir) (EC 3.5.2.9), encoded by g.1703.peg.4691.
- L-3-Cyanoalanine + L-glutamate + H+ ⇌ gamma-Glutamyl-beta-cyanoalanine + H2O in the cytoplasm. (5-Glutamyl)-peptide:amino-acid 5-glutamyltransferase (EC 2.3.2.2), encoded by g.1703.peg.1727.
- L-3-Cyanoalanine + L-glutamate + 2 H+ → gamma-Glutamyl-3-aminopropiononitrile + CO2 + H2O in the cytoplasm. (5-Glutamyl)-peptide:amino-acid 5-glutamyltransferase (EC 2.3.2.2), encoded by g.1703.peg.1727.
- L-cysteinylglycine + L-glutamate → Reduced glutathione + H2O in the cytoplasm. Gamma-glutamyltransferase (EC 2.3.2.2), encoded by g.1703.peg.1727.

Genes: g.1703.peg.1727, g.1703.peg.3272, g.1703.peg.2083, g.1703.peg.2800, g.1703.peg.1286, g.1703.peg.3758, g.1703.peg.3071, g.1703.peg.3405, g.1703.peg.3651, g.1703.peg.469, g.1703.peg.357, g.1703.peg.2545, g.1703.peg.2847, g.1703.peg.4235, g.1703.peg.252, g.1703.peg.403, g.1703.peg.425, g.1703.peg.50, g.1703.peg.910, g.1703.peg.4691

Subsystem: Glutathione metabolism